One subsystem of EMBL GEMs Phaeospirillum molischianum DSM 120, a genome-scale metabolic model of Phaeospirillum molischianum DSM 120: 4 reactions and 4 genes.
The model file names no subsystems; reactions are grouped by the subsystem or pathway that their identifiers have in BiGG, VMH, KEGG or MetaCyc, so a group may be only a fragment of its pathway.

1. Adenosine 5'-phosphosulfate reductase;, EC 1.8.4.10
   Adenosine 5'-phosphosulfate + Reduced thioredoxin -> AMP + 2 H+ + Sulfite + Oxidized thioredoxin  (cytosol)
   Genes: WP_002729356.1

2. Sulfite reductase (NADPH2), EC 1.8.1.2
   5 H+ + 3 NADPH + Sulfite -> 3 H2O + Hydrogen sulfide + 3 NADP+  (cytosol)
   Genes: WP_002728352.1 and WP_002729355.1

3. FMNH2 dependent monooxygenase
   Reduced FMN + O2 + Taurine -> Aminoacetaldehyde + FMN + H+ + H2O + Sulfite  (cytosol)

4. Aminoacetaldehyde oxidation
   Aminoacetaldehyde + H2O + NAD+ -> Glycine + 2 H+ + NADH  (cytosol)
   Genes: WP_002728165.1

Genes: WP_002728165.1, WP_002729356.1, WP_002728352.1, WP_002729355.1

Subsystem: Sulfur metabolism